Organism: Thermanaerosceptrum fracticalcis. Proteins placed by automatic annotation (unreviewed entries).

Sub-pathway: CO(2) and NH(3) from carbamoyl phosphate
Step 1 of 1: carbamate kinase (EC 2.7.2.2). Genes: arcC (BR63_09245, A0A7G6E327)
  hydrogencarbonate + NH4(+) + ATP = carbamoyl phosphate + ADP + H2O + H(+) [RHEA:10152]

Pathway: carbamoyl phosphate degradation (metabolic intermediate metabolism) in Thermanaerosceptrum fracticalcis.
